Nitrogen metabolism - Streptomyces lincolnensis
KEGG pathway sls00910
Organism: Streptomyces lincolnensis (Prokaryotes > Bacteria > Actinomycetota > Streptomyces)
Genes are placed on KEGG's reference pathway by orthology. The organism may not use every step.
Class: Metabolism > Energy metabolism

Assimilatory nitrate reduction, nitrate => ammonia (module M00531, partly present)
1. Nitrate <=> Nitrite. Nitrite + Acceptor + H2O <=> Nitrate + Reduced acceptor (R00798, EC 1.7.99.-). Catalysed by assimilatory nitrate reductase electron transfer subunit: SLINC_2868; assimilatory nitrate reductase catalytic subunit: SLINC_2856.
2. Nitrite => Ammonia. Ammonia + 3 NAD+ + 2 H2O <=> Nitrite + 3 NADH + 3 H+ (R00787, EC 1.7.1.15). Catalysed by nitrite reductase (NADH) large subunit: SLINC_2869; nitrite reductase (NADH) small subunit: SLINC_2870.

Further reactions
- Ammonia => L-Glutamine. ATP + L-Glutamate + Ammonia <=> ADP + Orthophosphate + L-Glutamine (R00253, EC 6.3.1.2). Catalysed by glutamine synthetase: SLINC_1812, SLINC_2533, SLINC_2543, SLINC_2568, SLINC_7236, SLINC_8203.
- L-Glutamate <=> Ammonia. L-Glutamate + NAD+ + H2O <=> 2-Oxoglutarate + Ammonia + NADH + H+ (R00243, EC 1.4.1.2, 1.4.1.3). Catalysed by glutamate dehydrogenase (NAD(P)+): SLINC_7215; glutamate dehydrogenase: SLINC_3403.
- L-Glutamate <=> Ammonia. L-Glutamate + NADP+ + H2O <=> 2-Oxoglutarate + Ammonia + NADPH + H+ (R00248, EC 1.4.1.13, 1.4.1.3). Catalysed by glutamate dehydrogenase (NAD(P)+): SLINC_7215; glutamate synthase (NADPH) large chain: SLINC_2355; glutamate synthase (NADPH) small chain: SLINC_2283, SLINC_2354.
- L-Glutamine => L-Glutamate. 2 L-Glutamate + NADP+ <=> L-Glutamine + 2-Oxoglutarate + NADPH + H+ (R00114, EC 1.4.1.13). Catalysed by glutamate synthase (NADPH) large chain: SLINC_2355; glutamate synthase (NADPH) small chain: SLINC_2283, SLINC_2354.
- CO2 => HCO3-. HCO3- + H+ <=> CO2 + H2O (R10092, EC 4.2.1.1). Catalysed by carbonic anhydrase: SLINC_0227, SLINC_0335, SLINC_2423, SLINC_2876, SLINC_4683, SLINC_5330, SLINC_6460.
- 2-Nitropropane => Nitrite. Ethylnitronate + Oxygen + Reduced FMN <=> Acetaldehyde + Nitrite + FMN + H2O (R00025, EC 1.13.12.16). Catalysed by nitronate monooxygenase: SLINC_2946.

Other genes on the map
- SLINC_3364: nitrate extrusion protein [K02575]
